Protein homeostasis > protein quality control > ER Quality Control (ERQC) machinery > BiP chaperone system > co-chaperone (ERdj3a)
Trifolium pratense, MapMan bin assignment (PLAZA 5.0)

Identifier: 19.1.1.2.2
Parent bin: Protein homeostasis > protein quality control > ER Quality Control (ERQC) machinery > BiP chaperone system

Genes assigned to this bin (1):
- TPR.G35447
